Pathway: Chloroalkane and chloroalkene degradation - Rouxiella chamberiensis
KEGG pathway rcb00625
Organism: Rouxiella chamberiensis (Prokaryotes > Bacteria > Enterobacteria > Rouxiella)
Genes are placed on KEGG's reference pathway by orthology. The organism may not use every step.
Class: Metabolism > Xenobiotics biodegradation and metabolism

## Reactions
  Chloroacetaldehyde => Chloroacetic acid. Chloroacetaldehyde + NAD+ + H2O <=> Chloroacetic acid + NADH + H+ (R05286, EC 1.2.1.3). Catalysed by aldehyde dehydrogenase (NAD+): O1V66_06320.
  Chloroacetic acid => Glycolate. Chloroacetic acid + H2O <=> Glycolate + Hydrochloric acid (R05287, EC 3.8.1.2). Catalysed by 2-haloacid dehalogenase: O1V66_06325.
  trans-3-Chloroallyl aldehyde => trans-3-Chloroacrylic acid. trans-3-Chloroallyl aldehyde + H2O <=> trans-3-Chloroacrylic acid + 2 H+ (R05237, EC 1.2.1.3). Catalysed by aldehyde dehydrogenase (NAD+): O1V66_06320.
  cis-3-Chloroallyl aldehyde => cis-3-Chloroacrylic acid. cis-3-Chloroallyl aldehyde + H2O <=> cis-3-Chloroacrylic acid + 2 H+ (R05238, EC 1.2.1.3). Catalysed by aldehyde dehydrogenase (NAD+): O1V66_06320.
